L-kynurenine degradation in Pseudideonella sakaiensis

Class: Amino-acid degradation. Proteins placed by automatic annotation (unreviewed entries).

Sub-pathway: L-alanine and anthranilate from L-kynurenine
Step 1 of 1: kynureninase (EC 3.7.1.3). Genes: kynU (ISF6_1056, A0A0K8NTQ8)
  3-hydroxy-L-kynurenine + H2O = 3-hydroxyanthranilate + L-alanine + H(+) [RHEA:25143]
  L-kynurenine + H2O = anthranilate + L-alanine + H(+) [RHEA:16813]
